Organism: Solanum lycopersicum
Source: MapMan bin assignment (PLAZA 5.0)

Genes assigned to this bin (1):
- LOC101264323 (DNA polymerase lambda)

MapMan bin: DNA damage response > DNA repair polymerase activities > DNA polymerase lambda (POLL)
Identifier: 14.2.4
Parent bin: DNA damage response > DNA repair polymerase activities
